One subsystem of EMBL GEMs Youngiibacter fragilis 232 1, a genome-scale metabolic model of Youngiibacter fragilis 232 1: 22 reactions and 19 genes.
The model file names no subsystems; reactions are grouped by the subsystem or pathway that their identifiers have in BiGG, VMH, KEGG or MetaCyc, so a group may be only a fragment of its pathway.

- Acetyl-CoA + L-Homoserine <=> CoA + O Acetyl L homoserine in the cytosol. Homoserine O trans acetylase (EC 2.3.1.31), encoded by WP_023387075.1.
- Hydrogen sulfide + O Acetyl L homoserine => Acetate + H+ + L-Homocysteine in the cytosol. O acetylhomoserine  thiol  lyase (EC 2.5.1.49), encoded by WP_023384576.1 or WP_023387075.1.
- L-Homocysteine + L-Serine => L-Cystathionine + H2O in the cytosol. Cystathionine beta synthase (EC 4.2.1.22), encoded by WP_023384514.1.
- L-Cystathionine + H2O => 2-Oxobutanoate + L-Cysteine + Ammonium in the cytosol. Cystathionine g lyase (EC 4.4.1.1), encoded by WP_023384576.1.
- L-Cysteine + O Acetyl L homoserine => Acetate + L-Cystathionine + H+ in the cytosol. Metb1 (EC 2.5.1.48), encoded by WP_023384576.1.
- L-Cystathionine + H2O => L-Homocysteine + Ammonium + Pyruvate in the cytosol. Cystathionine b-lyase (EC 4.4.1.8), encoded by WP_023384576.1 or WP_023388113.1 or WP_023388882.1.
- 5-Methyltetrahydrofolate + L-Homocysteine => H+ + L-Methionine + 5,6,7,8-Tetrahydrofolate in the cytosol. Methionine synthase (EC 2.1.1.13), encoded by WP_023383510.1 or WP_023383818.1 or WP_023384992.1.
- ATP + H2O + L-Methionine => S-Adenosyl-L-methionine + Phosphate + Diphosphate in the cytosol. Methionine adenosyltransferase (EC 2.5.1.6), encoded by WP_023383346.1 or WP_023388086.1.
- S-Adenosyl-L-methionine + Cytosine <=> S-Adenosyl-L-homocysteine + H+ + 5-Methylcytosine in the cytosol. Cytosine 5 methyltransferase (EC 2.1.1.37), encoded by WP_040907662.1.
- S-Adenosyl-L-homocysteine + H2O => Adenine + S-Ribosyl-L-homocysteine in the cytosol. S-adenosylhomocysteine nucleosidase (EC 3.2.2.9), encoded by WP_023387450.1.
- S-Ribosyl-L-homocysteine => 4,5-dihydroxy-2,3-pentanedione + L-Homocysteine in the cytosol. S-ribosylhomocysteine cleavage enzyme (EC 4.4.1.21), encoded by WP_023387698.1.
- 4,5-dihydroxy-2,3-pentanedione => H2O + 4-hydroxy-5-methyl-3(2H)-furanone in the cytosol. 4,5-dihydroxy-2,3-pentanedione cyclization (spontaneous), spontaneous (no gene).
- H2O + L-Methionine => 2-Oxobutanoate + Ammonium + Methanethiol in the cytosol. Methionine g lyase (EC 4.4.1.11), encoded by WP_023387898.1.
- Hydrogen peroxide + L-Methionine => H2O + L-Methionine Sulfoxide in the cytosol. Methionine oxidation (spontaneous), spontaneous (no gene).
- L-Methionine Sulfoxide + Reduced thioredoxin => H2O + L-Methionine + Oxidized thioredoxin in the cytosol. L-methionine-S-oxide reductase (EC 1.8.4.14), encoded by WP_023387586.1 or WP_023863800.1 or (WP_023385370.1 and WP_023387586.1) or (WP_023387586.1 and WP_040907096.1).
- Hydrogen peroxide + L-Methionine => H2O + L-methionine-R-sulfoxide in the cytosol. Methionine oxidation 2 (spontaneous), spontaneous (no gene).
- L-methionine-R-sulfoxide + Reduced thioredoxin => H2O + L-Methionine + Oxidized thioredoxin in the cytosol. L-methionine-R-sulfoxide reductase (EC 1.8.4.14), encoded by WP_023863800.1.
- L-Cysteine + O-Succinyl-L-homoserine => L-Cystathionine + H+ + Succinate in the cytosol. O-succinylhomoserine lyase (L-cysteine) (EC 2.5.1.48), encoded by WP_023384576.1.
- L-Homoserine + Succinyl-CoA => CoA + O-Succinyl-L-homoserine in the cytosol. Homoserine O-succinyltransferase (EC 2.3.1.46), encoded by WP_023387078.1.
- Hydrogen sulfide + O-Succinyl-L-homoserine => L-Homocysteine + Succinate in the cytosol. O succinylhomoserine lyase  H2S (EC 2.5.1.-, 2.5.1.48), encoded by WP_023384576.1.
- Hydrogen sulfide + O-Succinyl-L-homoserine => H+ + L-Homocysteine + Succinate in the cytosol. O-succinylhomoserine lyase (H2S) (EC 2.5.1.48), encoded by WP_023384576.1 or WP_023387075.1.
- H2O + O-Succinyl-L-homoserine => 2-Oxobutanoate + H+ + Ammonium + Succinate in the cytosol. O succinylhomoserine lyase  elimination   reversible (EC 4.2.99.9), encoded by WP_023384576.1.

Genes: WP_023387450.1, WP_023384576.1, WP_023387075.1, WP_023388113.1, WP_023388882.1, WP_023384514.1, WP_040907662.1, WP_023387078.1, WP_023383346.1, WP_023388086.1, WP_023387898.1, WP_023383510.1, WP_023383818.1, WP_023384992.1, WP_023387586.1, WP_023863800.1, WP_023385370.1, WP_040907096.1, WP_023387698.1

Subsystem: Methionine Metabolism